Disease: medulloblastoma non-WNT/non-SHH group 3
Species: Mus musculus
Database: Rat Genome Database disease ontology annotations
Description: A medulloblastoma non-WNT/non-SHH that is characterized as a molecular subtype by absent TP53 mutations and MYC amplifications that may be present.
Identifier: DOID:0080707
Parent terms: is a medulloblastoma non-WNT/non-SHH
Evidence codes: ISO sequence orthology

Genes annotated directly (13):
- Arid1a (AT-rich interaction domain 1A): ISO from ClinVar PMID:21163964
- Ctdnep1 (CTD nuclear envelope phosphatase 1): ISO from ClinVar PMID:22820256
- Ddx3x (DEAD box helicase 3, X-linked): ISO from ClinVar PMID:22722829
- Fbxw7 (F-box and WD-40 domain protein 7): ISO from ClinVar PMID:24436047
- Gps2 (G protein pathway suppressor 2): ISO from ClinVar PMID:22820256
- Kbtbd4 (kelch repeat and BTB (POZ) domain containing 4): ISO from ClinVar PMID:27993330
- Kdm6a (lysine (K)-specific demethylase 6A): ISO from ClinVar PMID:22722829
- Kmt2c (lysine (K)-specific methyltransferase 2C): ISO from ClinVar PMID:21163964
- Kmt2d (lysine (K)-specific methyltransferase 2D): ISO from ClinVar PMID:21163964
- Myc (Myc proto-oncogene, bHLH transcription factor): ISO from ClinVar PMID:21163964
- Nras (Nras proto-oncogene, GTPase): ISO from ClinVar PMID:16434186
- Smarca4 (SWI/SNF related, matrix associated, actin dependent regulator of chromatin, subfamily a, member 4): ISO from ClinVar PMID:21163964
- Smarce1 (SWI/SNF related BAF chromatin remodeling complex subunit E1): ISO from ClinVar PMID:25741868
